Organism: Aquilegia oxysepala
Source: MapMan bin assignment (PLAZA 5.0)

Genes assigned to this bin (2):
- Aqoxy6G01491
- Aqoxy5G01883_Aqoxy5G01884

MapMan bin: Phytohormone action > signalling peptides > NCRP (non-cysteine-rich-peptide) category > PIP/PIPL-peptide activity > PIP/PIPL peptide receptor (RLK7)
Identifier: 11.10.1.1.2
Parent bin: Phytohormone action > signalling peptides > NCRP (non-cysteine-rich-peptide) category > PIP/PIPL-peptide activity
